# Oxidative phosphorylation - Candidatus Syntrophocurvum alkaliphilum
KEGG pathway salq00190
Organism: Candidatus Syntrophocurvum alkaliphilum (Prokaryotes > Bacteria > Clostridia > Syntrophocurvum)
Projected from a reference pathway through KEGG orthologs, so not all of it need apply to this organism.
Class: Metabolism > Energy metabolism

## Reactions
  Ubiquinone + NADH + H+ => Ubiquinol + NAD+. Ubiquinone + NADH + H+ + 4 H+ <=> Ubiquinol + NAD+ + 4 H+ (R11945, EC 7.1.1.2). Catalysed by NADH-quinone oxidoreductase subunit E: SYNTR_0426, SYNTR_0506, SYNTR_1605; NADH-quinone oxidoreductase subunit F: SYNTR_0427.

## Other genes on the map
  SYNTR_0234: Heme O synthase, protoheme IX farnesyltransferase, COX10-CtaB [K02257; EC 2.5.1.141]
  SYNTR_0394: Manganese-dependent inorganic pyrophosphatase [K15986; EC 3.6.1.1]
  SYNTR_2131: ATP synthase F0 sector subunit a [K02108]
  SYNTR_2132: ATP synthase F0 sector subunit c [K02110]
  SYNTR_2133: hypothetical protein [K02109]
  SYNTR_2134: ATP synthase delta chain [K02113]
  SYNTR_2135: ATP synthase alpha chain [K02111; EC 7.1.2.2, 7.2.2.1]
  SYNTR_2136: ATP synthase gamma chain [K02115]
  SYNTR_2137: ATP synthase beta chain [K02112; EC 7.1.2.2, 7.2.2.1]
  SYNTR_2138: ATP synthase epsilon chain [K02114]

## Compounds on the reference map, across all species
H2O; ATP; NAD+; NADH; Oxygen; ADP; Orthophosphate; Diphosphate; Succinate; H+; Fumarate; Triphosphate

## Modules complete in this genome
  F-type ATPase, prokaryotes and chloroplasts (M00157)
